beta-Alanine metabolism - Massilia sp. WG5
KEGG pathway masw00410
Organism: Massilia sp. WG5 (Prokaryotes > Bacteria > Betaproteobacteria > Massilia)
Derived from the reference map by orthology, which does not show that the pathway is active here.
Class: Metabolism > Metabolism of other amino acids

Pyrimidine degradation, uracil => beta-alanine, thymine => 3-aminoisobutanoate (module M00046, complete in this genome)
Step 1: Uracil <=> 5,6-Dihydrouracil. 5,6-Dihydrouracil + NAD+ <=> Uracil + NADH + H+ (R00977, EC 1.3.1.1). Catalysed by dihydropyrimidine dehydrogenase (NAD+) subunit PreT: AM586_06195; dihydropyrimidine dehydrogenase (NAD+) subunit PreA: AM586_06200.
Step 2: 5,6-Dihydrouracil <=> 3-Ureidopropionate. 5,6-Dihydrouracil + H2O <=> 3-Ureidopropionate (R02269, EC 3.5.2.2). Catalysed by dihydropyrimidinase: AM586_06210.
Step 3: 3-Ureidopropionate <=> beta-Alanine. 3-Ureidopropionate + H2O <=> beta-Alanine + CO2 + Ammonia (R00905, EC 3.5.1.6). Catalysed by beta-ureidopropionase / N-carbamoyl-L-amino-acid hydrolase: AM586_14130, AM586_06215.
Step 4: New starting compound: Thymine => (R)-5,6-Dihydrothymine. (R)-5,6-Dihydrothymine + NAD+ <=> Thymine + NADH + H+ (R11026, EC 1.3.1.1). Catalysed by dihydropyrimidine dehydrogenase (NAD+) subunit PreT: AM586_06195; dihydropyrimidine dehydrogenase (NAD+) subunit PreA: AM586_06200.
Step 5: (R)-5,6-Dihydrothymine => (R)-3-Ureidoisobutyrate. (R)-5,6-Dihydrothymine + H2O <=> (R)-3-Ureidoisobutyrate (R03055, EC 3.5.2.2). Catalysed by dihydropyrimidinase: AM586_06210.
Step 6: (R)-3-Ureidoisobutyrate => (R)-3-Amino-2-methylpropanoate. (R)-3-Ureidoisobutyrate + H2O <=> (R)-3-Amino-2-methylpropanoate + CO2 + Ammonia (R04666, EC 3.5.1.6). Catalysed by beta-ureidopropionase / N-carbamoyl-L-amino-acid hydrolase: AM586_14130, AM586_06215.

Further reactions
  Propanoyl-CoA <=> Propenoyl-CoA. Electron-transferring flavoprotein + Propanoyl-CoA <=> Reduced electron-transferring flavoprotein + Propenoyl-CoA (R04432, EC 1.3.8.1). Catalysed by butyryl-CoA dehydrogenase: AM586_00620.
  Propenoyl-CoA <=> 3-Hydroxypropionyl-CoA. 3-Hydroxypropionyl-CoA <=> Propenoyl-CoA + H2O (R03045, EC 4.2.1.17). Catalysed by enoyl-CoA hydratase: AM586_13350.
  3-Oxopropanoate => Acetyl-CoA. 3-Oxopropanoate + CoA + NAD+ <=> Acetyl-CoA + CO2 + NADH + H+ (R00705, EC 1.2.1.18, 1.2.1.27). Catalysed by malonate-semialdehyde dehydrogenase (acetylating) / methylmalonate-semialdehyde dehydrogenase: AM586_06190.
  3-Oxopropanoate => Acetyl-CoA. 3-Oxopropanoate + CoA + NADP+ <=> Acetyl-CoA + CO2 + NADPH + H+ (R00706, EC 1.2.1.18). Catalysed by malonate-semialdehyde dehydrogenase (acetylating) / methylmalonate-semialdehyde dehydrogenase: AM586_06190.
  3-Oxopropanoate <=> beta-Alanine. L-Alanine + 3-Oxopropanoate <=> Pyruvate + beta-Alanine (R00907, EC 2.6.1.18). Catalysed by beta-alanine--pyruvate transaminase: AM586_06185.
  beta-Alanine => Pantothenate. ATP + (R)-Pantoate + beta-Alanine <=> AMP + Diphosphate + Pantothenate (R02473, EC 6.3.2.1). Catalysed by pantoate--beta-alanine ligase: AM586_19215.
  3-Aminopropanal => beta-Alanine. 3-Aminopropanal + NAD+ + H2O <=> beta-Alanine + NADH + H+ (R00904, EC 1.2.1.3). Catalysed by aldehyde dehydrogenase (NAD+): AM586_06095, AM586_11160, AM586_11325.
  4-Aminobutyraldehyde => 4-Aminobutanoate. 4-Aminobutyraldehyde + NAD+ + H2O <=> 4-Aminobutanoate + NADH + H+ (R02549, EC 1.2.1.3). Catalysed by aldehyde dehydrogenase (NAD+): AM586_06095, AM586_11160, AM586_11325.

Modules complete in this genome
  Pyrimidine degradation, uracil => beta-alanine, thymine => 3-aminoisobutanoate (M00046)
